Exchange/demand reaction in Bacteroides uniformis ERR1022360
Subsystem of AGORA2 Bacteroides uniformis ERR1022360, a genome-scale metabolic model of Bacteroides uniformis ERR1022360, version 2.01. It holds 163 reactions and 100 genes.

1. Demand for ATP, Cytosolic (DM_atp_c_)
   ATP + Water → ADP + proton + hydrogenphosphate  (cytosol)
   MetaNetX MNXR892

2. DNA replication (dreplication)
   → DNA replication  (cytosol)
   Genes: (ERR1022360.contigs.RAST.CDS.1233 or ERR1022360.contigs.RAST.CDS.3519 or ERR1022360.contigs.RAST.CDS.93 or ERR1022360.contigs.RAST.CDS.3814) and unknown genes and (ERR1022360.contigs.RAST.CDS.1417 or ERR1022360.contigs.RAST.CDS.2331) and unknown genes and ERR1022360.contigs.RAST.CDS.3512 and ERR1022360.contigs.RAST.CDS.3141 and ERR1022360.contigs.RAST.CDS.1525 and ERR1022360.contigs.RAST.CDS.2774 and ERR1022360.contigs.RAST.CDS.753 and ERR1022360.contigs.RAST.CDS.242 and ERR1022360.contigs.RAST.CDS.2556 and ERR1022360.contigs.RAST.CDS.3152 and ERR1022360.contigs.RAST.CDS.2497 and ERR1022360.contigs.RAST.CDS.3728 and ERR1022360.contigs.RAST.CDS.2384 and ERR1022360.contigs.RAST.CDS.357 and ERR1022360.contigs.RAST.CDS.1943 and unknown gene and ERR1022360.contigs.RAST.CDS.3147

3. Protein biosynthesis (pbiosynthesis)
   → Protein biosynthesis  (cytosol)
   Genes: ERR1022360.contigs.RAST.CDS.3121 and ERR1022360.contigs.RAST.CDS.2417 and ERR1022360.contigs.RAST.CDS.1551 and ERR1022360.contigs.RAST.CDS.1092 and ERR1022360.contigs.RAST.CDS.2435 and ERR1022360.contigs.RAST.CDS.1253 and ERR1022360.contigs.RAST.CDS.2426 and ERR1022360.contigs.RAST.CDS.1575 and ERR1022360.contigs.RAST.CDS.2414 and ERR1022360.contigs.RAST.CDS.179 and ERR1022360.contigs.RAST.CDS.2235 and ERR1022360.contigs.RAST.CDS.2419 and ERR1022360.contigs.RAST.CDS.1656 and ERR1022360.contigs.RAST.CDS.2423 and ERR1022360.contigs.RAST.CDS.2394 and ERR1022360.contigs.RAST.CDS.2059 and ERR1022360.contigs.RAST.CDS.2421 and unknown gene and ERR1022360.contigs.RAST.CDS.2980 and ERR1022360.contigs.RAST.CDS.1941 and ERR1022360.contigs.RAST.CDS.2439 and ERR1022360.contigs.RAST.CDS.2416 and ERR1022360.contigs.RAST.CDS.1047 and ERR1022360.contigs.RAST.CDS.2428 and ERR1022360.contigs.RAST.CDS.373 and ERR1022360.contigs.RAST.CDS.2390 and unknown gene and ERR1022360.contigs.RAST.CDS.306 and unknown gene and ERR1022360.contigs.RAST.CDS.3170 and ERR1022360.contigs.RAST.CDS.1576 and ERR1022360.contigs.RAST.CDS.3169 and ERR1022360.contigs.RAST.CDS.2412 and ERR1022360.contigs.RAST.CDS.1742 and ERR1022360.contigs.RAST.CDS.2415 and ERR1022360.contigs.RAST.CDS.2408 and ERR1022360.contigs.RAST.CDS.2413 and ERR1022360.contigs.RAST.CDS.402 and ERR1022360.contigs.RAST.CDS.1205 and ERR1022360.contigs.RAST.CDS.2427 and ERR1022360.contigs.RAST.CDS.1677 and ERR1022360.contigs.RAST.CDS.2437 and ERR1022360.contigs.RAST.CDS.2418 and ERR1022360.contigs.RAST.CDS.2183 and ERR1022360.contigs.RAST.CDS.371 and ERR1022360.contigs.RAST.CDS.1046 and ERR1022360.contigs.RAST.CDS.2424 and ERR1022360.contigs.RAST.CDS.1740 and ERR1022360.contigs.RAST.CDS.1577 and ERR1022360.contigs.RAST.CDS.2411 and ERR1022360.contigs.RAST.CDS.129 and ERR1022360.contigs.RAST.CDS.531 and ERR1022360.contigs.RAST.CDS.2420 and ERR1022360.contigs.RAST.CDS.652 and ERR1022360.contigs.RAST.CDS.2410 and ERR1022360.contigs.RAST.CDS.3066 and ERR1022360.contigs.RAST.CDS.2498 and ERR1022360.contigs.RAST.CDS.1044 and ERR1022360.contigs.RAST.CDS.2425 and ERR1022360.contigs.RAST.CDS.2407 and ERR1022360.contigs.RAST.CDS.2402 and ERR1022360.contigs.RAST.CDS.2436 and ERR1022360.contigs.RAST.CDS.2430 and ERR1022360.contigs.RAST.CDS.2403 and unknown gene and ERR1022360.contigs.RAST.CDS.2401 and ERR1022360.contigs.RAST.CDS.372 and ERR1022360.contigs.RAST.CDS.1920 and ERR1022360.contigs.RAST.CDS.2434 and unknown gene and ERR1022360.contigs.RAST.CDS.2429 and ERR1022360.contigs.RAST.CDS.2422 and ERR1022360.contigs.RAST.CDS.908 and ERR1022360.contigs.RAST.CDS.1739 and ERR1022360.contigs.RAST.CDS.3004 and unknown gene and ERR1022360.contigs.RAST.CDS.1048

4. RNA transcription (rtranscription)
   → RNA transcription  (cytosol)
   Genes: ERR1022360.contigs.RAST.CDS.2405 and ERR1022360.contigs.RAST.CDS.2827 and unknown gene and ERR1022360.contigs.RAST.CDS.3146 and unknown gene and ERR1022360.contigs.RAST.CDS.539 and ERR1022360.contigs.RAST.CDS.2438 and ERR1022360.contigs.RAST.CDS.2310 and ERR1022360.contigs.RAST.CDS.176 and ERR1022360.contigs.RAST.CDS.1325 and unknown genes and ERR1022360.contigs.RAST.CDS.2404

Boundary reactions, cytosol, leaves the system: 4-Hydroxy-benzyl alcohol; 5-deoxyribose.

Boundary reactions, cytosol, both ways: 4,5-dihydroxy-2,3-pentanedione; Produced biomass.

Boundary reactions, extracellular space, both ways: 1,2-Diacyl-sn-glycerol (dioctadecanoyl, n-C18:0); meso-2,6-Diaminoheptanedioate; 4-Aminobutanoate; 4-Aminobenzoate; Tyr-194 of apo-glycogenin protein (primer for glycogen synthesis); Acetate; N-acetyl-D-galactosamine; N-acetyl-D-glucosamine; Adenine; Adenosine; Adenosylcobalamin; L-alanine; Amylopectin, 900 repeat units; L-arabinose; Larch arabinogalactan; Arabinotriose; L-arginine; L-asparagine; L-aspartate; Biotin; calcium(2+); Cob(I)alamin; Cob(II)alamin; Cadmium; cellobiose; cholesterol; Citrate; Chloride; Carbon dioxide; Co2+; chromate; Cu2+; L-cysteine; Cytidine; 2-deoxyadenosine; Deoxycytidine; Dextran 40, 1,6-alpha-D-Glucan; Deoxyguanosine; Deoxyinosine; Deoxyuridine; Fe2+; Fe3+; Folate; Formate; D-Fructose; L-fucose; Fumarate; D-Galactose; Carob galactomannan; galactitol; D-Galacturonate; D-Glucosamine; D-glucose; Konjac glucomannan; D-glucuronate; L-glutamine; L-glutamate; Glycine; Glycerol; glycogen, structure 2 (glycogenin-1,6-{7[1,4-Glc], 4[1,4-Glc]}); glycogen, structure 4 (glycogenin-1,6-{2[1,4-Glc], [1,4-Glc]}); glycogen, structure 5 (glycogenin-2[1,4-Glc]); Guanosine; Oxidized glutathione; Guanine; proton; Hydrogen; Water; Hydrogen sulfide; Hg2+; L-histidine; Hypoxanthine; L-isoleucine; Indole; Inosine; Chicory inulin; Isobutyrate, 2-Methylpropanoate; Isocaproate; Isovalerate, 3-Methylbutanoate; potassium; Kestose (2 fru, 1 glc inulin-type fructo-oligosaccharide); Kestopentaose (4 fru, 1 glc inulin-type fructo-oligosaccharide); Kestotetraose (3 fru, 1 glc inulin-type fructo-oligosaccharide); D-lactate; L-lactate; Lactose; L-leucine; Lichenin from Icelandic moss; Laminaribiose; laminarin (n=30 repeat units, beta -1,3 glc); L-lysine; Maltose; maltotriose; D-Mannose; mannotriose (beta-1,4); Melibiose; methanol; L-methionine; magnesium; Mn2+; Menaquinone 7; Menaquinone 8; Sodium; Nicotinate; Nicotinamide; Ammonium; Nitrate; O2; Ornithine; Orotate; phenylacetate; Lead; Pectic galactan (potato), gal: arab-L: rmn: galur = 78: 9: 4: 9 (www.megazyme.com). Assumed to consist of 100 sugars per macromo... <Preview truncated at 128 characters>; L-phenylalanine; Protoheme; hydrogenphosphate; (R)-Pantothenate; Propionate; Diphosphate; L-proline; D-Psicose; Putrescine; pullulan (n=1200 repeat units, alpha-1,4 and alph-1,6 bounds); Pyridoxamine; Pyridoxal; Pyridoxal 5-phosphate; Pyridoxine; Pyruvate; Raffinose; D-ribose; Riboflavin; L-Rhamnose; L-serine; Siroheme; sulfate; Spermidine; Stachyose; Succinate; Sucrose; Thiamin; L-threonine; Thymidine; L-tryptophan; thiosulfate(2-); tetradecanoate (n-C14:0); L-tyrosine; uracil; Urea; Uridine; L-valine.

Boundary reactions, extracellular space, both ways: Xanthine; aldehydo-D-xylose; Oat spelt xylan; Xyloglucan; Zinc.

Genes: ERR1022360.contigs.RAST.CDS.1233, ERR1022360.contigs.RAST.CDS.3519, ERR1022360.contigs.RAST.CDS.93, ERR1022360.contigs.RAST.CDS.3814, ERR1022360.contigs.RAST.CDS.1417, ERR1022360.contigs.RAST.CDS.2331, ERR1022360.contigs.RAST.CDS.3512, ERR1022360.contigs.RAST.CDS.3141, ERR1022360.contigs.RAST.CDS.1525, ERR1022360.contigs.RAST.CDS.2774, ERR1022360.contigs.RAST.CDS.753, ERR1022360.contigs.RAST.CDS.242, ERR1022360.contigs.RAST.CDS.2556, ERR1022360.contigs.RAST.CDS.3152, ERR1022360.contigs.RAST.CDS.2497, ERR1022360.contigs.RAST.CDS.3728, ERR1022360.contigs.RAST.CDS.2384, ERR1022360.contigs.RAST.CDS.357, ERR1022360.contigs.RAST.CDS.1943, ERR1022360.contigs.RAST.CDS.3147, ERR1022360.contigs.RAST.CDS.3121, ERR1022360.contigs.RAST.CDS.2417, ERR1022360.contigs.RAST.CDS.1551, ERR1022360.contigs.RAST.CDS.1092, ERR1022360.contigs.RAST.CDS.2435, ERR1022360.contigs.RAST.CDS.1253, ERR1022360.contigs.RAST.CDS.2426, ERR1022360.contigs.RAST.CDS.1575, ERR1022360.contigs.RAST.CDS.2414, ERR1022360.contigs.RAST.CDS.179, ERR1022360.contigs.RAST.CDS.2235, ERR1022360.contigs.RAST.CDS.2419, ERR1022360.contigs.RAST.CDS.1656, ERR1022360.contigs.RAST.CDS.2423, ERR1022360.contigs.RAST.CDS.2394, ERR1022360.contigs.RAST.CDS.2059, ERR1022360.contigs.RAST.CDS.2421, ERR1022360.contigs.RAST.CDS.2980, ERR1022360.contigs.RAST.CDS.1941, ERR1022360.contigs.RAST.CDS.2439, ERR1022360.contigs.RAST.CDS.2416, ERR1022360.contigs.RAST.CDS.1047, ERR1022360.contigs.RAST.CDS.2428, ERR1022360.contigs.RAST.CDS.373, ERR1022360.contigs.RAST.CDS.2390, ERR1022360.contigs.RAST.CDS.306, ERR1022360.contigs.RAST.CDS.3170, ERR1022360.contigs.RAST.CDS.1576, ERR1022360.contigs.RAST.CDS.3169, ERR1022360.contigs.RAST.CDS.2412, ERR1022360.contigs.RAST.CDS.1742, ERR1022360.contigs.RAST.CDS.2415, ERR1022360.contigs.RAST.CDS.2408, ERR1022360.contigs.RAST.CDS.2413, ERR1022360.contigs.RAST.CDS.402, ERR1022360.contigs.RAST.CDS.1205, ERR1022360.contigs.RAST.CDS.2427, ERR1022360.contigs.RAST.CDS.1677, ERR1022360.contigs.RAST.CDS.2437, ERR1022360.contigs.RAST.CDS.2418, ERR1022360.contigs.RAST.CDS.2183, ERR1022360.contigs.RAST.CDS.371, ERR1022360.contigs.RAST.CDS.1046, ERR1022360.contigs.RAST.CDS.2424, ERR1022360.contigs.RAST.CDS.1740, ERR1022360.contigs.RAST.CDS.1577, ERR1022360.contigs.RAST.CDS.2411, ERR1022360.contigs.RAST.CDS.129, ERR1022360.contigs.RAST.CDS.531, ERR1022360.contigs.RAST.CDS.2420, ERR1022360.contigs.RAST.CDS.652, ERR1022360.contigs.RAST.CDS.2410, ERR1022360.contigs.RAST.CDS.3066, ERR1022360.contigs.RAST.CDS.2498, ERR1022360.contigs.RAST.CDS.1044, ERR1022360.contigs.RAST.CDS.2425, ERR1022360.contigs.RAST.CDS.2407, ERR1022360.contigs.RAST.CDS.2402, ERR1022360.contigs.RAST.CDS.2436, ERR1022360.contigs.RAST.CDS.2430, ERR1022360.contigs.RAST.CDS.2403, ERR1022360.contigs.RAST.CDS.2401, ERR1022360.contigs.RAST.CDS.372, ERR1022360.contigs.RAST.CDS.1920, ERR1022360.contigs.RAST.CDS.2434, ERR1022360.contigs.RAST.CDS.2429, ERR1022360.contigs.RAST.CDS.2422, ERR1022360.contigs.RAST.CDS.908, ERR1022360.contigs.RAST.CDS.1739, ERR1022360.contigs.RAST.CDS.3004, ERR1022360.contigs.RAST.CDS.1048, ERR1022360.contigs.RAST.CDS.2405, ERR1022360.contigs.RAST.CDS.2827, ERR1022360.contigs.RAST.CDS.3146, ERR1022360.contigs.RAST.CDS.539, ERR1022360.contigs.RAST.CDS.2438, ERR1022360.contigs.RAST.CDS.2310, ERR1022360.contigs.RAST.CDS.176, ERR1022360.contigs.RAST.CDS.1325, ERR1022360.contigs.RAST.CDS.2404